One subsystem of Gut microbiome atlas model msp_0658, a genome-scale metabolic model of unclassified Bacteroides (metagenomic species pangenome msp_0658): 10 reactions.
The model file names no subsystems; reactions are grouped by the subsystem or pathway that their identifiers have in BiGG, VMH, KEGG or MetaCyc, so a group may be only a fragment of its pathway.

1. UTP:alpha-D-glucose-1-phosphate uridylyltransferase, EC 2.7.7.9
   UTP + Glucose-1-phosphate <-> PPi + UDP-glucose  (cytosol)

2. UDPglucose:NAD+ oxidoreductase, EC 1.1.1.22
   H2O + 2 NAD + UDP-glucose -> 2 NADH + 3 H+ + UDPglucuronate  (cytosol)

3. D-xylose:NAD+ 1-oxidoreductase, EC 1.1.1.175, 1.1.1.121
   NAD + Xylose <-> NADH + H+ + D-Xylonolactone  (cytosol)

4. D-xylose:NADP+ 1-oxidoreductase, EC 1.1.1.179
   NADP + Xylose <-> NADPH + H+ + D-Xylonolactone  (cytosol)

5. D-Xylose ketol-isomerase, EC 5.3.1.5
   Xylose <-> D-Lyxulose  (cytosol)

6. ATP:D-xylulose 5-phosphotransferase, EC 2.7.1.17
   ATP + D-Lyxulose -> ADP + D-Xylulose5-phosphate  (cytosol)

7. L-ribulose-5-phosphate 4-epimerase, EC 5.1.3.4
   L-ribulose-5-phosphate <-> D-Xylulose5-phosphate  (cytosol)

8. D-Altronate hydro-lyase, EC 4.2.1.7
   D-Altronate -> H2O + 2-keto-3-deoxygluconate  (cytosol)

9. 2-Dehydro-3-deoxy-D-gluconate:NAD+ 5-oxidoreductase, EC 1.1.1.125, 1.1.1.127
   NADH + H+ + 2,5-Diketo-3-deoxy-D-gluconate -> NAD + 2-keto-3-deoxygluconate  (cytosol)

10. ATP:L-rhamnulose 1-phosphotransferase, EC 2.7.1.5
   ATP + L-Lyxulose <-> ADP + L-Xylulose 1-phosphate  (cytosol)

Subsystem: Pentose and glucuronate interconversions